Organism: Salvia bowleyana
Source: MapMan bin assignment (PLAZA 5.0)

Genes assigned to this bin (3):
- SalBow1G7998
- SalBow5G0521
- SalBow5G2797

MapMan bin: RNA processing > mRNA silencing > transacting siRNA pathway > regulatory protein (CLSY3/4)
Identifier: 16.9.1.2
Parent bin: RNA processing > mRNA silencing > transacting siRNA pathway
